Glutathione metabolism - Clostridium beijerinckii NCIMB 8052
KEGG pathway cbe00480
Organism: Clostridium beijerinckii NCIMB 8052 (Prokaryotes > Bacteria > Clostridia > Clostridium)
The steps and any description are KEGG's general ones. This genome's genes are matched to them by orthology.
Class: Metabolism > Metabolism of other amino acids

[Glutathione biosynthesis, glutamate => glutathione (module M00118, partly present)]
Step 1: L-Glutamate => gamma-L-Glutamyl-L-cysteine. ATP + L-Glutamate + L-Cysteine <=> ADP + Orthophosphate + gamma-L-Glutamyl-L-cysteine (R00894, EC 6.3.2.2). Catalysed by glutamate---cysteine ligase: Cbei_1862.
Step 2: gamma-L-Glutamyl-L-cysteine => Glutathione. ATP + gamma-L-Glutamyl-L-cysteine + Glycine <=> ADP + Orthophosphate + Glutathione (R00497, EC 6.3.2.3). Catalysed by glutamate---cysteine ligase / glutathione synthase: Cbei_1862.

[Further reactions]
* 5-Oxoproline => L-Glutamate. ATP + 5-Oxoproline + 2 H2O <=> ADP + Orthophosphate + L-Glutamate (R00251, EC 3.5.2.9). Catalysed by 5-oxoprolinase (ATP-hydrolysing) subunit A: Cbei_2759.
* Glutathione => Glutathione disulfide. Hydrogen peroxide + 2 Glutathione <=> Glutathione disulfide + 2 H2O (R00274, EC 1.11.1.9). Catalysed by glutathione peroxidase: Cbei_0389, Cbei_0777.
* Cys-Gly => Glycine + L-Cysteine. Cys-Gly + H2O <=> L-Cysteine + Glycine (R00899, EC 3.4.11.1, 3.4.13.-). Catalysed by leucyl aminopeptidase: Cbei_2737; dipeptidase D: Cbei_0486.
* R-S-Cysteinylglycine => S-Substituted L-cysteine + Glycine. R-S-Cysteinylglycine + H2O <=> S-Substituted L-cysteine + Glycine (R04951, EC 3.4.11.1, 3.4.13.-). Catalysed by leucyl aminopeptidase: Cbei_2737; dipeptidase D: Cbei_0486.
* NADP+ => NADPH. Isocitrate + NADP+ <=> 2-Oxoglutarate + CO2 + NADPH + H+ (R00267, EC 1.1.1.42). Catalysed by isocitrate dehydrogenase: Cbei_4199.
* NADP+ => NADPH. 6-Phospho-D-gluconate + NADP+ <=> D-Ribulose 5-phosphate + CO2 + NADPH + H+ (R01528, EC 1.1.1.44). Catalysed by 6-phosphogluconate dehydrogenase: Cbei_2192.
* Putrescine => Spermidine. S-Adenosylmethioninamine + Putrescine <=> 5'-Methylthioadenosine + Spermidine (R01920, EC 2.5.1.16). Catalysed by spermidine synthase: Cbei_4410.
* Cadaverine => Aminopropylcadaverine. S-Adenosylmethioninamine + Cadaverine <=> 5'-Methylthioadenosine + Aminopropylcadaverine (R08359, EC 2.5.1.16). Catalysed by spermidine synthase: Cbei_4410.
